Pathway: Glycerophospholipid metabolism - Cupriavidus campinensis
KEGG pathway ccam00564
Organism: Cupriavidus campinensis (Prokaryotes > Bacteria > Betaproteobacteria > Cupriavidus)
Derived from the reference map by orthology, which does not show that the pathway is active here.
Class: Metabolism > Lipid metabolism

## Phosphatidylethanolamine (PE) biosynthesis, PA => PS => PE (module M00093, complete in this genome)
1. Phosphatidate => CDP-diacylglycerol. CTP + Phosphatidate <=> Diphosphate + CDP-diacylglycerol (R01799, EC 2.7.7.41). Catalysed by phosphatidate cytidylyltransferase: M5D45_08575.
2. CDP-diacylglycerol => Phosphatidylserine. CDP-diacylglycerol + L-Serine <=> CMP + Phosphatidylserine (R01800, EC 2.7.8.8). Catalysed by CDP-diacylglycerol---serine O-phosphatidyltransferase: pssA (M5D45_04540), M5D45_25325.
3. Phosphatidylserine => Phosphatidylethanolamine. Phosphatidylserine <=> Phosphatidylethanolamine + CO2 (R02055, EC 4.1.1.65). Catalysed by phosphatidylserine decarboxylase: M5D45_04535.

## Further reactions
Phosphatidylcholine => Phosphatidate. Phosphatidylcholine + H2O <=> Phosphatidate + Choline (R01310, EC 3.1.4.4). Catalysed by phospholipase D1/2: M5D45_24140.
1,2-Diacyl-sn-glycerol => Phosphatidate. ATP + 1,2-Diacyl-sn-glycerol <=> ADP + Phosphatidate (R02240, EC 2.7.1.107). Catalysed by diacylglycerol kinase (ATP): M5D45_04480.
Phosphatidylcholine => Choline phosphate + 1,2-Diacyl-sn-glycerol. Phosphatidylcholine + H2O <=> 1,2-Diacyl-sn-glycerol + Choline phosphate (R01312, EC 3.1.4.3). Catalysed by phospholipase C: M5D45_21575, M5D45_26660.
sn-Glycero-3-phosphocholine => sn-Glycerol 3-phosphate + Choline. sn-Glycero-3-phosphocholine + H2O <=> Choline + sn-Glycerol 3-phosphate (R01030, EC 3.1.4.46). Catalysed by glycerophosphoryl diester phosphodiesterase: M5D45_02300, ugpQ (M5D45_09845).
sn-Glycerol 3-phosphate <=> Glycerone phosphate. sn-Glycerol 3-phosphate + NAD+ <=> Glycerone phosphate + NADH + H+ (R00842, EC 1.1.1.94). Catalysed by glycerol-3-phosphate dehydrogenase (NAD(P)+): M5D45_01450.
1-Acyl-sn-glycerol 3-phosphate => Phosphatidate. Phosphatidate + CoA <=> 1-Acyl-sn-glycerol 3-phosphate + Acyl-CoA (R02241, EC 2.3.1.51). Catalysed by 1-acyl-sn-glycerol-3-phosphate acyltransferase: M5D45_02400, M5D45_12940.
sn-Glycerol 3-phosphate <=> Glycerone phosphate. sn-Glycerol 3-phosphate + NADP+ <=> Glycerone phosphate + NADPH + H+ (R00844, EC 1.1.1.94). Catalysed by glycerol-3-phosphate dehydrogenase (NAD(P)+): M5D45_01450.
sn-Glycerol 3-phosphate <=> Glycerone phosphate. sn-Glycerol 3-phosphate + FAD <=> Glycerone phosphate + FADH2 (R00848, EC 1.1.5.3). Catalysed by glycerol-3-phosphate dehydrogenase: M5D45_10955, M5D45_22015.
sn-Glycerol 3-phosphate => 1-Acyl-sn-glycerol 3-phosphate. Acyl phosphate + sn-Glycerol 3-phosphate <=> 1-Acyl-sn-glycerol 3-phosphate + Orthophosphate (R12241, EC 2.3.1.275). Catalysed by acyl phosphate:glycerol-3-phosphate acyltransferase: plsY (M5D45_02820).
Phosphatidylethanolamine => Phosphatidate. Phosphatidylethanolamine + H2O <=> Ethanolamine + Phosphatidate (R02051, EC 3.1.4.4). Catalysed by phospholipase D1/2: M5D45_24140.
Phosphatidylethanolamine => Ethanolamine phosphate + 1,2-Diacyl-sn-glycerol. Phosphatidylethanolamine + H2O <=> 1,2-Diacyl-sn-glycerol + Ethanolamine phosphate (R02052, EC 3.1.4.3). Catalysed by phospholipase C: M5D45_21575, M5D45_26660.
Ethanolamine <=> Acetaldehyde. Ethanolamine <=> Acetaldehyde + Ammonia (R00749, EC 4.3.1.7). Catalysed by ethanolamine ammonia-lyase large subunit: M5D45_18165.
sn-Glycero-3-phosphoethanolamine => Ethanolamine + sn-Glycerol 3-phosphate. sn-Glycero-3-phosphoethanolamine + H2O <=> Ethanolamine + sn-Glycerol 3-phosphate (R01470, EC 3.1.4.46). Catalysed by glycerophosphoryl diester phosphodiesterase: M5D45_02300, ugpQ.
CDP-diacylglycerol => Phosphatidate. CDP-diacylglycerol + H2O <=> CMP + Phosphatidate (R01797, EC 3.6.1.26). Catalysed by CDP-diacylglycerol pyrophosphatase: M5D45_20405.
CDP-diacylglycerol => Phosphatidylglycerophosphate. CDP-diacylglycerol + sn-Glycerol 3-phosphate <=> CMP + Phosphatidylglycerophosphate (R01801, EC 2.7.8.5). Catalysed by CDP-diacylglycerol---glycerol-3-phosphate 3-phosphatidyltransferase: pgsA (M5D45_11215).
Phosphatidylglycerophosphate => Phosphatidylglycerol. Phosphatidylglycerophosphate + H2O <=> Phosphatidylglycerol + Orthophosphate (R02029, EC 3.1.3.27). Catalysed by phosphatidylglycerophosphatase A: M5D45_14335.
Phosphatidylglycerol => 1,2-Diacyl-sn-glycerol + 1,2-Diacyl-sn-glycerol. Phosphatidylglycerol + H2O <=> 1,2-Diacyl-sn-glycerol + sn-Glycerol 3-phosphate (R02027, EC 3.1.4.3). Catalysed by phospholipase C: M5D45_21575, M5D45_26660.
Phosphatidylglycerol => Cardiolipin. 2 Phosphatidylglycerol <=> Cardiolipin + Glycerol (R07390, EC 2.7.8.-). Catalysed by cardiolipin synthase A/B: clsB (M5D45_02085), clsB (M5D45_20465), M5D45_22000, cls (M5D45_24165).
Phosphatidylglycerol => Cardiolipin. Phosphatidylglycerol + Phosphatidylethanolamine <=> Cardiolipin + Ethanolamine (R11062, EC 2.7.8.-). Catalysed by cardiolipin synthase C: M5D45_07505, M5D45_13525, M5D45_27765.

## Modules complete in this genome
Phosphatidylethanolamine (PE) biosynthesis, PA => PS => PE (M00093)
